# Protein modification > phosphorylation > TKL protein kinase superfamily > receptor-like protein kinase (RLCK-VI)

Organism: Phyllostachys edulis
Source: MapMan bin assignment (PLAZA 5.0)

Genes assigned to this bin (17):
PH02Gene00451, PH02Gene02715, PH02Gene05010, PH02Gene08336, PH02Gene08840, PH02Gene08973, PH02Gene08975, PH02Gene18824, PH02Gene19142, PH02Gene20734, PH02Gene31674, PH02Gene31699, PH02Gene32540, PH02Gene33659, PH02Gene35647, PH02Gene46199, PH02Gene46450

Identifier: 18.4.1.36
Parent bin: Protein modification > phosphorylation > TKL protein kinase superfamily
